A KEGG organism pathway
Organism: Nocardiopsis alba (Prokaryotes > Bacteria > Actinomycetota > Nocardiopsis)
Genes are placed on KEGG's reference pathway by orthology. The organism may not use every step.
Only part of this genome's gene assignments is listed here.

Genes:
  pnp (B005_0717): polyribonucleotide nucleotidyltransferase [K00962; EC 2.7.7.8]
  ruvC (B005_3743): crossover junction endodeoxyribonuclease RuvC [K01159; EC 3.1.21.10]
  dnaB (B005_2002): replicative DNA helicase [K02314; EC 5.6.2.3]
  dnaG (B005_3653): DNA primase [K02316; EC 2.7.7.101]
  polA (B005_3885): DNA polymerase I [K02335; EC 2.7.7.7]
  dnaE (B005_3824): DNA polymerase III subunit alpha [K02337; EC 2.7.7.7]
  holA (B005_3590): DNA polymerase III subunit delta [K02340; EC 2.7.7.7]
  B005_0103: exonuclease, DNA polymerase III, epsilon subunit family domain protein [K02342; EC 2.7.7.7]
  B005_4685: exonuclease family protein [K02342; EC 2.7.7.7]
  dnaX (B005_2022): DNA polymerase III subunit gamma/tau [K02343; EC 2.7.7.7]
  B005_3521: DNA repair protein SbcC/Rad50 [K03546]
  sbcD (B005_3522): DNA repair protein SbcD/Mre11 [K03547]
  ruvA (B005_3744): holliday junction DNA helicase RuvA [K03550]
  ruvB (B005_3745): holliday junction DNA helicase RuvB [K03551; EC 5.6.2.4]
  recA (B005_3562): recombination protein RecA [K03553]
  B005_3563: regulatory protein [K03565]
  B005_1018: exodeoxyribonuclease V alpha subunit [K03581; EC 3.1.11.5]
  recO (B005_3636): DNA repair protein RecO (recombination protein O) [K03584]
  recF (B005_1963): DNA replication and repair protein RecF [K03629]
  recN (B005_5593): DNA repair protein RecN (Recombination protein N) [K03631]
  B005_0381: ATP-dependent DNA helicase RecQ [K03654; EC 5.6.2.4]
  B005_3049: ATP-dependent DNA helicase RecG [K03655; EC 5.6.2.4]
  B005_3758: primosomal protein N' (replication factor Y) (superfamily II helicase) [K04066; EC 5.6.2.4]
  recR (B005_2028): recombination protein RecR [K06187]

The pathway described above: Homologous recombination - Nocardiopsis alba
KEGG pathway nal03440
Class: Genetic Information Processing > Replication and repair
